Transport reactions in Rhinopithecus roxellana (part 15 of 19)
Subsystem of 61622 (GEMsforTrophicLevels), a genome-scale metabolic model of Rhinopithecus roxellana. It holds 4039 reactions and 608 genes.

3083. Transport of LysValPhe, Extracellular (LYSVALPHEt)
   H+ [extracellular] + Lysyl-Valyl-Phenylalanine [extracellular] <=> H+ [cytosol] + Lysyl-Valyl-Phenylalanine [cytosol]
   Genes: SLC15A1 or SLC15A2

3084. Transport of LysValTrp, Extracellular (LYSVALTRPt)
   H+ [extracellular] + Lysyl-Valyl-Tryptophan [extracellular] <=> H+ [cytosol] + Lysyl-Valyl-Tryptophan [cytosol]
   Genes: SLC15A1 or SLC15A2

3085. Transport of MetArgLeu, Extracellular (METARGLEUt)
   H+ [extracellular] + Methionyl-Arginyl-Leucine [extracellular] <=> H+ [cytosol] + Methionyl-Arginyl-Leucine [cytosol]
   Genes: SLC15A1 or SLC15A2

3086. Transport of MetAsntyr, Extracellular (METASNTYRt)
   H+ [extracellular] + Methionyl-Asparaginyl-Tyrosine [extracellular] <=> H+ [cytosol] + Methionyl-Asparaginyl-Tyrosine [cytosol]
   Genes: SLC15A1 or SLC15A2

3087. Transport of MetGlntyr, Extracellular (METGLNTYRt)
   H+ [extracellular] + Methionyl-Glutaminyl-Tyrosine [extracellular] <=> H+ [cytosol] + Methionyl-Glutaminyl-Tyrosine [cytosol]
   Genes: SLC15A1 or SLC15A2

3088. Transport of MetGlyArg, Extracellular (METGLYARGt)
   H+ [extracellular] + Methionyl-Glycyl-Arginine [extracellular] <=> H+ [cytosol] + Methionyl-Glycyl-Arginine [cytosol]
   Genes: SLC15A1 or SLC15A2

3089. Transport of MetHisLys, Extracellular (METHISLYSt)
   H+ [extracellular] + Methionyl-Histidyl-Lysine [extracellular] <=> H+ [cytosol] + Methionyl-Histidyl-Lysine [cytosol]
   Genes: SLC15A1 or SLC15A2

3090. Transport of MetMetIle, Extracellular (METMETILEt)
   H+ [extracellular] + Methionyl-Methionyl-Isoleucine [extracellular] <=> H+ [cytosol] + Methionyl-Methionyl-Isoleucine [cytosol]
   Genes: SLC15A1 or SLC15A2

3091. Transport of MetPheArg, Extracellular (METPHEARGt)
   H+ [extracellular] + Methionyl-Phenylalanyl-Arginine [extracellular] <=> H+ [cytosol] + Methionyl-Phenylalanyl-Arginine [cytosol]
   Genes: SLC15A1 or SLC15A2

3092. Transport of MetTrpPhe, Extracellular (METTRPPHEt)
   H+ [extracellular] + Methionyl-Tryptophanyl-Phenylalanine [extracellular] <=> H+ [cytosol] + Methionyl-Tryptophanyl-Phenylalanine [cytosol]
   Genes: SLC15A1 or SLC15A2

3093. Transport of PheAsnMet, Extracellular (PHEASNMETt)
   H+ [extracellular] + Phenylalanyl-Asparaginyl-Methionine [extracellular] <=> H+ [cytosol] + Phenylalanyl-Asparaginyl-Methionine [cytosol]
   Genes: SLC15A1 or SLC15A2

3094. Transport of PheAsp, Extracellular (PHEASPt)
   H+ [extracellular] + Phenylalanyl-Aspartate [extracellular] <=> H+ [cytosol] + Phenylalanyl-Aspartate [cytosol]
   Genes: SLC15A1 or SLC15A2

3095. Transport of PheGlnPhe, Extracellular (PHEGLNPHEt)
   H+ [extracellular] + Phenylalanyl-Glutaminyl-Phenylalanine [extracellular] <=> H+ [cytosol] + Phenylalanyl-Glutaminyl-Phenylalanine [cytosol]
   Genes: SLC15A1 or SLC15A2

3096. Transport of PheLeu, Extracellular (PHELEUt)
   H+ [extracellular] + Phenylalanyl-Leucine [extracellular] <=> H+ [cytosol] + Phenylalanyl-Leucine [cytosol]
   Genes: SLC15A1 or SLC15A2

3097. Transport of PheLeuAsp, Extracellular (PHELEUASPt)
   H+ [extracellular] + Phenylalanyl-Leucyl-Aspartate [extracellular] <=> H+ [cytosol] + Phenylalanyl-Leucyl-Aspartate [cytosol]
   Genes: SLC15A1 or SLC15A2

3098. Transport of PheLeuHis, Extracellular (PHELEUHISt)
   H+ [extracellular] + Phenylalanyl-Leucyl-Histidine [extracellular] <=> H+ [cytosol] + Phenylalanyl-Leucyl-Histidine [cytosol]
   Genes: SLC15A1 or SLC15A2

3099. Transport of PheLysAla, Extracellular (PHELYSALAt)
   H+ [extracellular] + Phenylalanyl-Lysyl-Alanine [extracellular] <=> H+ [cytosol] + Phenylalanyl-Lysyl-Alanine [cytosol]
   Genes: SLC15A1 or SLC15A2

3100. Transport of PheLysPro, Extracellular (PHELYSPROt)
   H+ [extracellular] + Phenylalanyl-Lysyl-Proline [extracellular] <=> H+ [cytosol] + Phenylalanyl-Lysyl-Proline [cytosol]
   Genes: SLC15A1 or SLC15A2

3101. Transport of PhePhe, Extracellular (PHEPHEt)
   H+ [extracellular] + Phenylalanyl-Phenylalanine [extracellular] <=> H+ [cytosol] + Phenylalanyl-Phenylalanine [cytosol]
   Genes: SLC15A1 or SLC15A2

3102. Transport of PhePheAsn, Extracellular (PHEPHEASNt)
   H+ [extracellular] + Phenylalanyl-Phenylalaninyl-Asparagine [extracellular] <=> H+ [cytosol] + Phenylalanyl-Phenylalaninyl-Asparagine [cytosol]
   Genes: SLC15A1 or SLC15A2

3103. Transport of PhePheThr, Extracellular (PHEPHETHRt)
   H+ [extracellular] + Phenylalanyl-Phenylalaninyl-Threonine [extracellular] <=> H+ [cytosol] + Phenylalanyl-Phenylalaninyl-Threonine [cytosol]
   Genes: SLC15A1 or SLC15A2

3104. Transport of PheProArg, Extracellular (PHEPROARGt)
   H+ [extracellular] + Phenylalanyl-Prolyl-Arginine [extracellular] <=> H+ [cytosol] + Phenylalanyl-Prolyl-Arginine [cytosol]
   Genes: SLC15A1 or SLC15A2

3105. Transport of PheSerTrp, Extracellular (PHESERTRPt)
   H+ [extracellular] + Phenylalanyl-Seryl-Tryptophan [extracellular] <=> H+ [cytosol] + Phenylalanyl-Seryl-Tryptophan [cytosol]
   Genes: SLC15A1 or SLC15A2

3106. Transport of PheThrLys, Extracellular (PHETHRLYSt)
   H+ [extracellular] + Phenylalanyl-Threonyl-Lysine [extracellular] <=> H+ [cytosol] + Phenylalanyl-Threonyl-Lysine [cytosol]
   Genes: SLC15A1 or SLC15A2

3107. Transport of PheTrpLeu, Extracellular (PHETRPLEUt)
   H+ [extracellular] + Phenylalanyl-Tryptophanyl-Leucine [extracellular] <=> H+ [cytosol] + Phenylalanyl-Tryptophanyl-Leucine [cytosol]
   Genes: SLC15A1 or SLC15A2

3108. Transport of Phetyr, Extracellular (PHETYRt)
   H+ [extracellular] + Phenylalanyl-Tyrosine [extracellular] <=> H+ [cytosol] + Phenylalanyl-Tyrosine [cytosol]
   Genes: SLC15A1 or SLC15A2

3109. Transport of PhetyrGln, Extracellular (PHETYRGLNt)
   H+ [extracellular] + Phenylalanyl-Tyrosinyl-Glutamine [extracellular] <=> H+ [cytosol] + Phenylalanyl-Tyrosinyl-Glutamine [cytosol]
   Genes: SLC15A1 or SLC15A2

3110. Transport of PhetyrLys, Extracellular (PHETYRLYSt)
   H+ [extracellular] + Phenylalanyl-Tyrosinyl-Lysine [extracellular] <=> H+ [cytosol] + Phenylalanyl-Tyrosinyl-Lysine [cytosol]
   Genes: SLC15A1 or SLC15A2

3111. Transport of ProArgAsp, Extracellular (PROARGASPt)
   H+ [extracellular] + Prolyl-Arginyl-Aspartate [extracellular] <=> H+ [cytosol] + Prolyl-Arginyl-Aspartate [cytosol]
   Genes: SLC15A1 or SLC15A2

3112. Transport of ProArgCys, Extracellular (PROARGCYSt)
   H+ [extracellular] + Prolyl-Arginyl-Cysteine [extracellular] <=> H+ [cytosol] + Prolyl-Arginyl-Cysteine [cytosol]
   Genes: SLC15A1 or SLC15A2

3113. Transport of ProAsnCys, Extracellular (PROASNCYSt)
   H+ [extracellular] + Prolyl-Asparaginyl-Cysteine [extracellular] <=> H+ [cytosol] + Prolyl-Asparaginyl-Cysteine [cytosol]
   Genes: SLC15A1 or SLC15A2

3114. Transport of ProCys, Extracellular (PROCYSt)
   H+ [extracellular] + Prolyl-Cysteine [extracellular] <=> H+ [cytosol] + Prolyl-Cysteine [cytosol]
   Genes: SLC15A1 or SLC15A2

3115. Transport of ProGlnPro, Extracellular (PROGLNPROt)
   H+ [extracellular] + Prolyl-Glutaminyl-Proline [extracellular] <=> H+ [cytosol] + Prolyl-Glutaminyl-Proline [cytosol]
   Genes: SLC15A1 or SLC15A2

3116. Transport of ProGluLys, Extracellular (PROGLULYSt)
   H+ [extracellular] + Prolyl-Glutamatsyl-Lysine [extracellular] <=> H+ [cytosol] + Prolyl-Glutamatsyl-Lysine [cytosol]
   Genes: SLC15A1 or SLC15A2

3117. Transport of ProHis, Extracellular (PROHISt)
   H+ [extracellular] + Prolyl-Histidine [extracellular] <=> H+ [cytosol] + Prolyl-Histidine [cytosol]
   Genes: SLC15A1 or SLC15A2

3118. Transport of ProHistyr, Extracellular (PROHISTYRt)
   H+ [extracellular] + Prolyl-Histidyl-Tyrosine [extracellular] <=> H+ [cytosol] + Prolyl-Histidyl-Tyrosine [cytosol]
   Genes: SLC15A1 or SLC15A2

3119. Transport of ProLeuArg, Extracellular (PROLEUARGt)
   H+ [extracellular] + Prolyl-Leucyl-Arginine [extracellular] <=> H+ [cytosol] + Prolyl-Leucyl-Arginine [cytosol]
   Genes: SLC15A1 or SLC15A2

3120. Transport of ProLysPro, Extracellular (PROLYSPROt)
   H+ [extracellular] + Prolyl-Lysyl-Proline [extracellular] <=> H+ [cytosol] + Prolyl-Lysyl-Proline [cytosol]
   Genes: SLC15A1 or SLC15A2

3121. Transport of ProPhe, Extracellular (PROPHEt)
   H+ [extracellular] + Prolyl-Phenylalanine [extracellular] <=> H+ [cytosol] + Prolyl-Phenylalanine [cytosol]
   Genes: SLC15A1 or SLC15A2

3122. Transport of ProProArg, Extracellular (PROPROARGt)
   H+ [extracellular] + Prolyl-Prolyl-Arginine [extracellular] <=> H+ [cytosol] + Prolyl-Prolyl-Arginine [cytosol]
   Genes: SLC15A1 or SLC15A2

3123. Transport of ProProPro, Extracellular (PROPROPROt)
   H+ [extracellular] + Prolyl-Prolyl-Proline [extracellular] <=> H+ [cytosol] + Prolyl-Prolyl-Proline [cytosol]
   Genes: SLC15A1 or SLC15A2

3124. Transport of ProTrpLys, Extracellular (PROTRPLYSt)
   H+ [extracellular] + Prolyl-Tryptophanyl-Lysine [extracellular] <=> H+ [cytosol] + Prolyl-Tryptophanyl-Lysine [cytosol]
   Genes: SLC15A1 or SLC15A2

3125. Transport of ProTrpThr, Extracellular (PROTRPTHRt)
   H+ [extracellular] + Prolyl-Tryptophanyl-Threonine [extracellular] <=> H+ [cytosol] + Prolyl-Tryptophanyl-Threonine [cytosol]
   Genes: SLC15A1 or SLC15A2

3126. Transport of ProValGln, Extracellular (PROVALGLNt)
   H+ [extracellular] + Prolyl-Valyl-Glutamine [extracellular] <=> H+ [cytosol] + Prolyl-Valyl-Glutamine [cytosol]
   Genes: SLC15A1 or SLC15A2

3127. Transport of SerArgAla, Extracellular (SERARGALAt)
   H+ [extracellular] + Seryl-Arginyl-Alanine [extracellular] <=> H+ [cytosol] + Seryl-Arginyl-Alanine [cytosol]
   Genes: SLC15A1 or SLC15A2

3128. Transport of SerArgTrp, Extracellular (SERARGTRPt)
   H+ [extracellular] + Seryl-Arginyl-Tryptophan [extracellular] <=> H+ [cytosol] + Seryl-Arginyl-Tryptophan [cytosol]
   Genes: SLC15A1 or SLC15A2

3129. Transport of SerCysArg, Extracellular (SERCYSARGt)
   H+ [extracellular] + Seryl-Cysteinyl-Arginine [extracellular] <=> H+ [cytosol] + Seryl-Cysteinyl-Arginine [cytosol]
   Genes: SLC15A1 or SLC15A2

3130. Transport of SerGlyGlu, Extracellular (SERGLYGLUt)
   H+ [extracellular] + Seryl-Glycyl-Glutamate [extracellular] <=> H+ [cytosol] + Seryl-Glycyl-Glutamate [cytosol]
   Genes: SLC15A1 or SLC15A2

3131. Transport of SerLysHis, Extracellular (SERLYSHISt)
   H+ [extracellular] + Seryl-Lysyl-Histidine [extracellular] <=> H+ [cytosol] + Seryl-Lysyl-Histidine [cytosol]
   Genes: SLC15A1 or SLC15A2

3132. Transport of SerPheLys, Extracellular (SERPHELYSt)
   H+ [extracellular] + Seryl-Phenylalanyl-Lysine [extracellular] <=> H+ [cytosol] + Seryl-Phenylalanyl-Lysine [cytosol]
   Genes: SLC15A1 or SLC15A2

3133. Transport of SerTrpHis, Extracellular (SERTRPHISt)
   H+ [extracellular] + Seryl-Tryptophanyl-Histidine [extracellular] <=> H+ [cytosol] + Seryl-Tryptophanyl-Histidine [cytosol]
   Genes: SLC15A1 or SLC15A2

3134. Transport of ThrArgtyr, Extracellular (THRARGTYRt)
   H+ [extracellular] + Threonyl-Arginyl-Tyrosine [extracellular] <=> H+ [cytosol] + Threonyl-Arginyl-Tyrosine [cytosol]
   Genes: SLC15A1 or SLC15A2

3135. Transport of ThrAsntyr, Extracellular (THRASNTYRt)
   H+ [extracellular] + Threonyl-Asparaginyl-Tyrosine [extracellular] <=> H+ [cytosol] + Threonyl-Asparaginyl-Tyrosine [cytosol]
   Genes: SLC15A1 or SLC15A2

3136. Transport of ThrGlnGlu, Extracellular (THRGLNGLUt)
   H+ [extracellular] + Threonyl-Glutaminyl-Glutamate [extracellular] <=> H+ [cytosol] + Threonyl-Glutaminyl-Glutamate [cytosol]
   Genes: SLC15A1 or SLC15A2

3137. Transport of ThrGlntyr, Extracellular (THRGLNTYRt)
   H+ [extracellular] + Threonyl-Glutaminyl-Tyrosine [extracellular] <=> H+ [cytosol] + Threonyl-Glutaminyl-Tyrosine [cytosol]
   Genes: SLC15A1 or SLC15A2

3138. Transport of ThrHisHis, Extracellular (THRHISHISt)
   H+ [extracellular] + Threonyl-Histidinyl-Histidine [extracellular] <=> H+ [cytosol] + Threonyl-Histidinyl-Histidine [cytosol]
   Genes: SLC15A1 or SLC15A2

3139. Transport of ThrIleArg, Extracellular (THRILEARGt)
   H+ [extracellular] + Threonyl-Isoleucyl-Arginine [extracellular] <=> H+ [cytosol] + Threonyl-Isoleucyl-Arginine [cytosol]
   Genes: SLC15A1 or SLC15A2

3140. Transport of ThrMetArg, Extracellular (THRMETARGt)
   H+ [extracellular] + Threonyl-Methionyl-Arginine [extracellular] <=> H+ [cytosol] + Threonyl-Methionyl-Arginine [cytosol]
   Genes: SLC15A1 or SLC15A2

3141. Transport of ThrPheArg, Extracellular (THRPHEARGt)
   H+ [extracellular] + Threonyl-Phenylalanyl-Arginine [extracellular] <=> H+ [cytosol] + Threonyl-Phenylalanyl-Arginine [cytosol]
   Genes: SLC15A1 or SLC15A2

3142. Transport of ThrSerArg, Extracellular (THRSERARGt)
   H+ [extracellular] + Threonyl-Seryl-Arginine [extracellular] <=> H+ [cytosol] + Threonyl-Seryl-Arginine [cytosol]
   Genes: SLC15A1 or SLC15A2

3143. Transport of ThrThrArg, Extracellular (THRTHRARGt)
   H+ [extracellular] + Threonyl-Threonyl-Arginine [extracellular] <=> H+ [cytosol] + Threonyl-Threonyl-Arginine [cytosol]
   Genes: SLC15A1 or SLC15A2

3144. Transport of ThrtyrMet, Extracellular (THRTYRMETt)
   H+ [extracellular] + Threonyl-Tyrosyl-Methionine [extracellular] <=> H+ [cytosol] + Threonyl-Tyrosyl-Methionine [cytosol]
   Genes: SLC15A1 or SLC15A2

3145. Transport of TrpAlaPro, Extracellular (TRPALAPROt)
   H+ [extracellular] + Tryptophanyl-Alanyl-Proline [extracellular] <=> H+ [cytosol] + Tryptophanyl-Alanyl-Proline [cytosol]
   Genes: SLC15A1 or SLC15A2

3146. Transport of TrpArgAla, Extracellular (TRPARGALAt)
   H+ [extracellular] + Tryptophanyl-Arginyl-Alanine [extracellular] <=> H+ [cytosol] + Tryptophanyl-Arginyl-Alanine [cytosol]
   Genes: SLC15A1 or SLC15A2

3147. Transport of TrpAspAsp, Extracellular (TRPASPASPt)
   H+ [extracellular] + Tryptophanyl-Aspartyl-Aspartate [extracellular] <=> H+ [cytosol] + Tryptophanyl-Aspartyl-Aspartate [cytosol]
   Genes: SLC15A1 or SLC15A2

3148. Transport of TrpGlnGln, Extracellular (TRPGLNGLNt)
   H+ [extracellular] + Tryptophanyl-Glutaminyl-Glutamine [extracellular] <=> H+ [cytosol] + Tryptophanyl-Glutaminyl-Glutamine [cytosol]
   Genes: SLC15A1 or SLC15A2

3149. Transport of TrpGluGly, Extracellular (TRPGLUGLYt)
   H+ [extracellular] + Tryptophanyl-Glutamyl-Glycine [extracellular] <=> H+ [cytosol] + Tryptophanyl-Glutamyl-Glycine [cytosol]
   Genes: SLC15A1 or SLC15A2

3150. Transport of TrpGluLeu, Extracellular (TRPGLULEUt)
   H+ [extracellular] + Tryptophanyl-Glutamyl-Leucine [extracellular] <=> H+ [cytosol] + Tryptophanyl-Glutamyl-Leucine [cytosol]
   Genes: SLC15A1 or SLC15A2

3151. Transport of TrpGluPro, Extracellular (TRPGLUPROt)
   H+ [extracellular] + Tryptophanyl-Glutamyl-Proline [extracellular] <=> H+ [cytosol] + Tryptophanyl-Glutamyl-Proline [cytosol]
   Genes: SLC15A1 or SLC15A2

3152. Transport of TrpGlutyr, Extracellular (TRPGLUTYRt)
   H+ [extracellular] + Tryptophanyl-Glutamyl-Tyrosine [extracellular] <=> H+ [cytosol] + Tryptophanyl-Glutamyl-Tyrosine [cytosol]
   Genes: SLC15A1 or SLC15A2

3153. Transport of TrpGlyLeu, Extracellular (TRPGLYLEUt)
   H+ [extracellular] + Tryptophanyl-Glycyl-Leucine [extracellular] <=> H+ [cytosol] + Tryptophanyl-Glycyl-Leucine [cytosol]
   Genes: SLC15A1 or SLC15A2

3154. Transport of TrpGlyPhe, Extracellular (TRPGLYPHEt)
   H+ [extracellular] + Tryptophanyl-Glycyl-Phenylalanine [extracellular] <=> H+ [cytosol] + Tryptophanyl-Glycyl-Phenylalanine [cytosol]
   Genes: SLC15A1 or SLC15A2

3155. Transport of TrpGlyVal, Extracellular (TRPGLYVALt)
   H+ [extracellular] + Tryptophanyl-Glycyl-Valine [extracellular] <=> H+ [cytosol] + Tryptophanyl-Glycyl-Valine [cytosol]
   Genes: SLC15A1 or SLC15A2

3156. Transport of TrpHisMet, Extracellular (TRPHISMETt)
   H+ [extracellular] + Tryptophanyl-Histidyl-Methionine [extracellular] <=> H+ [cytosol] + Tryptophanyl-Histidyl-Methionine [cytosol]
   Genes: SLC15A1 or SLC15A2

3157. Transport of TrpIleLys, Extracellular (TRPILELYSt)
   H+ [extracellular] + Tryptophanyl-Isoleucyl-Lysine [extracellular] <=> H+ [cytosol] + Tryptophanyl-Isoleucyl-Lysine [cytosol]
   Genes: SLC15A1 or SLC15A2

3158. Transport of TrpIleTrp, Extracellular (TRPILETRPt)
   H+ [extracellular] + Tryptophanyl-Isoleucyl-Tryptophan [extracellular] <=> H+ [cytosol] + Tryptophanyl-Isoleucyl-Tryptophan [cytosol]
   Genes: SLC15A1 or SLC15A2

3159. Transport of TrpLeuVal, Extracellular (TRPLEUVALt)
   H+ [extracellular] + Tryptophanyl-Leucyl-Valine [extracellular] <=> H+ [cytosol] + Tryptophanyl-Leucyl-Valine [cytosol]
   Genes: SLC15A1 or SLC15A2

3160. Transport of TrpLys, Extracellular (TRPLYSt)
   H+ [extracellular] + Tryptophanyl-Lysine [extracellular] <=> H+ [cytosol] + Tryptophanyl-Lysine [cytosol]
   Genes: SLC15A1 or SLC15A2

3161. Transport of TrpMetArg, Extracellular (TRPMETARGt)
   H+ [extracellular] + Tryptophanyl-Methionyl-Arginine [extracellular] <=> H+ [cytosol] + Tryptophanyl-Methionyl-Arginine [cytosol]
   Genes: SLC15A1 or SLC15A2

3162. Transport of TrpMetVal, Extracellular (TRPMETVALt)
   H+ [extracellular] + Tryptophanyl-Methionyl-Valine [extracellular] <=> H+ [cytosol] + Tryptophanyl-Methionyl-Valine [cytosol]
   Genes: SLC15A1 or SLC15A2

3163. Transport of TrpPhe, Extracellular (TRPPHEt)
   H+ [extracellular] + Tryptophanyl-Phenylalanine [extracellular] <=> H+ [cytosol] + Tryptophanyl-Phenylalanine [cytosol]
   Genes: SLC15A1 or SLC15A2

3164. Transport of TrpProGly, Extracellular (TRPPROGLYt)
   H+ [extracellular] + Tryptophanyl-Prolyl-Glycine [extracellular] <=> H+ [cytosol] + Tryptophanyl-Prolyl-Glycine [cytosol]
   Genes: SLC15A1 or SLC15A2

3165. Transport of TrpProLeu, Extracellular (TRPPROLEUt)
   H+ [extracellular] + Tryptophanyl-Prolyl-Leucine [extracellular] <=> H+ [cytosol] + Tryptophanyl-Prolyl-Leucine [cytosol]
   Genes: SLC15A1 or SLC15A2

3166. Transport of TrpProVal, Extracellular (TRPPROVALt)
   H+ [extracellular] + Tryptophanyl-Prolyl-Valine [extracellular] <=> H+ [cytosol] + Tryptophanyl-Prolyl-Valine [cytosol]
   Genes: SLC15A1 or SLC15A2

3167. Transport of TrpSertyr, Extracellular (TRPSERTYRt)
   H+ [extracellular] + Tryptophanyl-Seryl-Tyrosine [extracellular] <=> H+ [cytosol] + Tryptophanyl-Seryl-Tyrosine [cytosol]
   Genes: SLC15A1 or SLC15A2

3168. Transport of TrpThrGlu, Extracellular (TRPTHRGLUt)
   H+ [extracellular] + Tryptophanyl-Threonyl-Glutamate [extracellular] <=> H+ [cytosol] + Tryptophanyl-Threonyl-Glutamate [cytosol]
   Genes: SLC15A1 or SLC15A2

3169. Transport of TrpThrIle, Extracellular (TRPTHRILEt)
   H+ [extracellular] + Tryptophanyl-Threonyl-Isoleucine [extracellular] <=> H+ [cytosol] + Tryptophanyl-Threonyl-Isoleucine [cytosol]
   Genes: SLC15A1 or SLC15A2

3170. Transport of TrpThrtyr, Extracellular (TRPTHRTYRt)
   H+ [extracellular] + Tryptophanyl-Threonyl-Tyrosine [extracellular] <=> H+ [cytosol] + Tryptophanyl-Threonyl-Tyrosine [cytosol]
   Genes: SLC15A1 or SLC15A2

3171. Transport of TrptyrGln, Extracellular (TRPTYRGLNt)
   H+ [extracellular] + Tryptophanyl-Tyrosyl-Glutamine [extracellular] <=> H+ [cytosol] + Tryptophanyl-Tyrosyl-Glutamine [cytosol]
   Genes: SLC15A1 or SLC15A2

3172. Transport of Trptyrtyr, Extracellular (TRPTYRTYRt)
   H+ [extracellular] + Tryptophanyl-Tyrosyl-Tyrosine [extracellular] <=> H+ [cytosol] + Tryptophanyl-Tyrosyl-Tyrosine [cytosol]
   Genes: SLC15A1 or SLC15A2

3173. Transport of TrpValAsp, Extracellular (TRPVALASPt)
   H+ [extracellular] + Tryptophanyl-Valyl-Aspartate [extracellular] <=> H+ [cytosol] + Tryptophanyl-Valyl-Aspartate [cytosol]
   Genes: SLC15A1 or SLC15A2

3174. Transport of TyrAla, Extracellular (TYRALAt)
   H+ [extracellular] + Tyrosyl-Alanine [extracellular] <=> H+ [cytosol] + Tyrosyl-Alanine [cytosol]
   Genes: SLC15A1 or SLC15A2

3175. Transport of TyrAlaPhe, Extracellular (TYRALAPHEt)
   H+ [extracellular] + Tyrosyl-Alaninyl-Phenylalanine [extracellular] <=> H+ [cytosol] + Tyrosyl-Alaninyl-Phenylalanine [cytosol]
   Genes: SLC15A1 or SLC15A2

3176. Transport of TyrArgGlu, Extracellular (TYRARGGLUt)
   H+ [extracellular] + Tyrosyl-Arginyl-Glutamate [extracellular] <=> H+ [cytosol] + Tyrosyl-Arginyl-Glutamate [cytosol]
   Genes: SLC15A1 or SLC15A2

3177. Transport of TyrArgSer, Extracellular (TYRARGSERt)
   H+ [extracellular] + Tyrosyl-Arginyl-Serine [extracellular] <=> H+ [cytosol] + Tyrosyl-Arginyl-Serine [cytosol]
   Genes: SLC15A1 or SLC15A2

3178. Transport of TyrAspArg, Extracellular (TYRASPARGt)
   H+ [extracellular] + Tyrosyl-Aspartyl-Arginine [extracellular] <=> H+ [cytosol] + Tyrosyl-Aspartyl-Arginine [cytosol]
   Genes: SLC15A1 or SLC15A2

3179. Transport of TyrCysGly, Extracellular (TYRCYSGLYt)
   H+ [extracellular] + Tyrosyl-Cysteinyl-Glycine [extracellular] <=> H+ [cytosol] + Tyrosyl-Cysteinyl-Glycine [cytosol]
   Genes: SLC15A1 or SLC15A2

3180. Transport of TyrCysThr, Extracellular (TYRCYSTHRt)
   H+ [extracellular] + Tyrosyl-Cysteinyl-Threonine [extracellular] <=> H+ [cytosol] + Tyrosyl-Cysteinyl-Threonine [cytosol]
   Genes: SLC15A1 or SLC15A2

3181. Transport of TyrGlu, Extracellular (TYRGLUt)
   H+ [extracellular] + Tyrosyl-Glutamate [extracellular] <=> H+ [cytosol] + Tyrosyl-Glutamate [cytosol]
   Genes: SLC15A1 or SLC15A2

3182. Transport of TyrLeuArg, Extracellular (TYRLEUARGt)
   H+ [extracellular] + Tyrosyl-Leucyl-Arginine [extracellular] <=> H+ [cytosol] + Tyrosyl-Leucyl-Arginine [cytosol]
   Genes: SLC15A1 or SLC15A2

3183. Transport of TyrPhetyr, Extracellular (TYRPHETYRt)
   H+ [extracellular] + Tyrosyl-Phenylalanyl-Tyrosine [extracellular] <=> H+ [cytosol] + Tyrosyl-Phenylalanyl-Tyrosine [cytosol]
   Genes: SLC15A1 or SLC15A2

3184. Transport of TyrThr, Extracellular (TYRTHRt)
   H+ [extracellular] + Tyrosyl-Threonine [extracellular] <=> H+ [cytosol] + Tyrosyl-Threonine [cytosol]
   Genes: SLC15A1 or SLC15A2

3185. Transport of TyrTrpPhe, Extracellular (TYRTRPPHEt)
   H+ [extracellular] + Tyrosyl-Tryptophanyl-Phenylalanine [extracellular] <=> H+ [cytosol] + Tyrosyl-Tryptophanyl-Phenylalanine [cytosol]
   Genes: SLC15A1 or SLC15A2

3186. Transport of Tyrtyr, Extracellular (TYRTYRt)
   H+ [extracellular] + Tyrosyl-Tyrosine [extracellular] <=> H+ [cytosol] + Tyrosyl-Tyrosine [cytosol]
   Genes: SLC15A1 or SLC15A2

3187. Transport of TyrValMet, Extracellular (TYRVALMETt)
   H+ [extracellular] + Tyrosyl-Valyl-Methionine [extracellular] <=> H+ [cytosol] + Tyrosyl-Valyl-Methionine [cytosol]
   Genes: SLC15A1 or SLC15A2

3188. Transport of ValArgGly, Extracellular (VALARGGLYt)
   H+ [extracellular] + Valyl-Arginyl-Glycine [extracellular] <=> H+ [cytosol] + Valyl-Arginyl-Glycine [cytosol]
   Genes: SLC15A1 or SLC15A2

3189. Transport of ValHisAsn, Extracellular (VALHISASNt)
   H+ [extracellular] + Valyl-Histidyl-Asparagine [extracellular] <=> H+ [cytosol] + Valyl-Histidyl-Asparagine [cytosol]
   Genes: SLC15A1 or SLC15A2

3190. Transport of ValLeuPhe, Extracellular (VALLEUPHEt)
   H+ [extracellular] + Valyl-Leucyl-Phenylalanine [extracellular] <=> H+ [cytosol] + Valyl-Leucyl-Phenylalanine [cytosol]
   Genes: SLC15A1 or SLC15A2

3191. Transport of ValLystyr, Extracellular (VALLYSTYRt)
   H+ [extracellular] + Valyl-Lysyl-Tyrosine [extracellular] <=> H+ [cytosol] + Valyl-Lysyl-Tyrosine [cytosol]
   Genes: SLC15A1 or SLC15A2

3192. Transport of ValPheArg, Extracellular (VALPHEARGt)
   H+ [extracellular] + Valyl-Phenylalanyl-Arginine [extracellular] <=> H+ [cytosol] + Valyl-Phenylalanyl-Arginine [cytosol]
   Genes: SLC15A1 or SLC15A2

3193. Transport of ValProTrp, Extracellular (VALPROTRPt)
   H+ [extracellular] + Valyl-Prolyl-Tryptophan [extracellular] <=> H+ [cytosol] + Valyl-Prolyl-Tryptophan [cytosol]
   Genes: SLC15A1 or SLC15A2

3194. Transport of ValSerArg, Extracellular (VALSERARGt)
   H+ [extracellular] + Valyl-Seryl-Arginine [extracellular] <=> H+ [cytosol] + Valyl-Seryl-Arginine [cytosol]
   Genes: SLC15A1 or SLC15A2

3195. Transport of ValTrpPhe, Extracellular (VALTRPPHEt)
   H+ [extracellular] + Valyl-Tryptophanyl-Phenylalanine [extracellular] <=> H+ [cytosol] + Valyl-Tryptophanyl-Phenylalanine [cytosol]
   Genes: SLC15A1 or SLC15A2

3196. Transport of ValTrpVal, Extracellular (VALTRPVALt)
   H+ [extracellular] + Valyl-Tryptophanyl-Valine [extracellular] <=> H+ [cytosol] + Valyl-Tryptophanyl-Valine [cytosol]
   Genes: SLC15A1 or SLC15A2

3197. Transport of ValVal, Extracellular (VALVALt)
   H+ [extracellular] + Valyl-Valine [extracellular] <=> H+ [cytosol] + Valyl-Valine [cytosol]
   Genes: SLC15A1 or SLC15A2

3198. Transport of TrpGlyAsp, Extracellular (TRPGLYASPt)
   H+ [extracellular] + Tryptophanyl-Glycyl-Aspartate [extracellular] <=> H+ [cytosol] + Tryptophanyl-Glycyl-Aspartate [cytosol]
   Genes: SLC15A1 or SLC15A2

3199. Transport of 2-Palmitoylglycerophosphocholine (PCHOL2PALM_HSte)
   2-Palmitoylglycerophosphocholine [extracellular] <=> 2-Palmitoylglycerophosphocholine [cytosol]

3200. Transport of 1-Gamma-Linolenoyl-Cholesterol, Cholesterol-Ester (18:3, Delta 6, 9, 12) (XOLEST183te)
   1-Gamma-Linolenoyl-Cholesterol, Cholesterol-Ester (18:3, Delta 6, 9, 12) [extracellular] <=> 1-Gamma-Linolenoyl-Cholesterol, Cholesterol-Ester (18:3, Delta 6, 9, 12) [cytosol]

3201. Intracellular Transport of 1-Gamma-Linolenoyl-Cholesterol, Cholesterol-Ester (18:3, Delta 6, 9, 12) (XOLEST183tl)
   1-Gamma-Linolenoyl-Cholesterol, Cholesterol-Ester (18:3, Delta 6, 9, 12) [cytosol] <=> 1-Gamma-Linolenoyl-Cholesterol, Cholesterol-Ester (18:3, Delta 6, 9, 12) [lysosome]

3202. Transport of 1-Gamma-Linolenoyl-Cholesterol, Cholesterol-Ester (18:2, Delta 9, 12) (XOLEST182_HSte)
   1-Linoleoyl-Cholesterol, Cholesterol-Ester (18:2, Delta 9, 12) [extracellular] <=> 1-Linoleoyl-Cholesterol, Cholesterol-Ester (18:2, Delta 9, 12) [cytosol]

3203. Intracellular Transport of 1-Linoleoyl-Cholesterol, Cholesterol-Ester (18:2, Delta 9, 12) (XOLEST182tl)
   1-Linoleoyl-Cholesterol, Cholesterol-Ester (18:2, Delta 9, 12) [cytosol] <=> 1-Linoleoyl-Cholesterol, Cholesterol-Ester (18:2, Delta 9, 12) [lysosome]

3204. Transport of 1-Vaccenoyl-Cholesterol, Cholesterol-Ester (18:1, Delta 11) (XOLEST181_HSte)
   1-Vaccenoyl-Cholesterol, Cholesterol-Ester (18:1, Delta 11) [extracellular] <=> 1-Vaccenoyl-Cholesterol, Cholesterol-Ester (18:1, Delta 11) [cytosol]

3205. Intracellular Transport of 1-Vaccenoyl-Cholesterol, Cholesterol-Ester (18:1, Delta 11) (XOLEST181tl)
   1-Vaccenoyl-Cholesterol, Cholesterol-Ester (18:1, Delta 11) [cytosol] <=> 1-Vaccenoyl-Cholesterol, Cholesterol-Ester (18:1, Delta 11) [lysosome]

3206. Transport of 1-Timnodnoyl-Cholesterol, Cholesterol-Ester (20:5, Delta 5, 8, 11, 14, 17) (XOLEST205_HSte)
   1-Timnodnoyl-Cholesterol, Cholesterol-Ester (20:5, Delta 5,8,11,14,17) [extracellular] <=> 1-Timnodnoyl-Cholesterol, Cholesterol-Ester (20:5, Delta 5,8,11,14,17) [cytosol]

3207. Intracellular Transport of 1-Timnodnoyl-Cholesterol, Cholesterol-Ester (20:5, Delta 5, 8, 11, 14, 17) (XOLEST205tl)
   1-Timnodnoyl-Cholesterol, Cholesterol-Ester (20:5, Delta 5,8,11,14,17) [cytosol] <=> 1-Timnodnoyl-Cholesterol, Cholesterol-Ester (20:5, Delta 5,8,11,14,17) [lysosome]

3208. Transport of Cholesteryl Arachidonate, Cholesterol-Ester (20:4, Delta 5, 8, 11, 14) (XOLEST204_HSte)
   Cholesteryl Arachidonate, Cholesterol-Ester (20:4, Delta 5,8,11,14) [extracellular] <=> Cholesteryl Arachidonate, Cholesterol-Ester (20:4, Delta 5,8,11,14) [cytosol]

3209. Intracellular Transport of Cholesteryl Arachidonate, Cholesterol-Ester (20:4, Delta 5, 8, 11, 14) (XOLEST204tl)
   Cholesteryl Arachidonate, Cholesterol-Ester (20:4, Delta 5,8,11,14) [cytosol] <=> Cholesteryl Arachidonate, Cholesterol-Ester (20:4, Delta 5,8,11,14) [lysosome]

3210. Transport of Cholesteryl Docosahexanoate, Cholesterol-Ester (22:6, Delta 4, 7, 10, 13, 16, 19) (XOLEST226_HSte)
   Cholesteryl Docosahexanoate, Cholesterol-Ester (22:6, Delta 4,7,10,13,16,19) [extracellular] <=> Cholesteryl Docosahexanoate, Cholesterol-Ester (22:6, Delta 4,7,10,13,16,19) [cytosol]

3211. Intracellular Transport of Cholesteryl Docosahexanoate, Cholesterol-Ester (22:6, Delta 4, 7, 10, 13, 16, 19) (XOLEST226tl)
   Cholesteryl Docosahexanoate, Cholesterol-Ester (22:6, Delta 4,7,10,13,16,19) [cytosol] <=> Cholesteryl Docosahexanoate, Cholesterol-Ester (22:6, Delta 4,7,10,13,16,19) [lysosome]

3212. Transport of 1-Docosatetraenoyglycerophosphoethanolamine (22:4, Delta 7, 10, 13, 16) (PE224_HSte)
   1-Docosatetraenoyglycerophosphoethanolamine (22:4, Delta 7, 10, 13, 16) [extracellular] <=> 1-Docosatetraenoyglycerophosphoethanolamine (22:4, Delta 7, 10, 13, 16) [cytosol]

3213. Transport of Lysopc A C26:1 (Delta 5) (PCHOLN261_HSte)
   Lysopc A C26:1 (Delta 5) [extracellular] <=> Lysopc A C26:1 (Delta 5) [cytosol]

3214. Transport of Lysopc A C28:1 (Delta 5) (PCHOLN281_HSte)
   Lysopc A C28:1 (Delta 5) [extracellular] <=> Lysopc A C28:1 (Delta 5) [cytosol]

3215. Transport of Lysopc A C28:0 (PCHOLN28_HSte)
   Lysopc A C28:0 [extracellular] <=> Lysopc A C28:0 [cytosol]

3216. Transport of 3-Hydroxy Butyryl Carnitine (3BCRNtr)
   3-Hydroxy Butyryl Carnitine [extracellular] <=> 3-Hydroxy Butyryl Carnitine [cytosol]

3217. Transport of 3-Hydroxydodecanoylcarnitine (3DDCRNtr)
   3-Hydroxydodecanoylcarnitine [extracellular] <=> 3-Hydroxydodecanoylcarnitine [cytosol]

3218. Transport of 3-Hydroxydecanoylcarnitine (3DECCRNtr)
   3-Hydroxydecanoylcarnitine [extracellular] <=> 3-Hydroxydecanoylcarnitine [cytosol]

3219. Transport of 3-Hydroxyhexadecenoylcarnitine (3HDECECRNtr)
   3-Hydroxyhexadecenoylcarnitine [extracellular] <=> 3-Hydroxyhexadecenoylcarnitine [cytosol]

3220. Transport of 3-Hydroxyhexadecanoylcarnitine (3HEXDCRNtr)
   3-Hydroxyhexadecanoylcarnitine [extracellular] <=> 3-Hydroxyhexadecanoylcarnitine [cytosol]

3221. Transport of 3-Hydroxy-Isovaleryl Carnitine (3IVCRNtr)
   3-Hydroxy-Isovaleryl Carnitine [extracellular] <=> 3-Hydroxy-Isovaleryl Carnitine [cytosol]

3222. Transport of 3-Hydroxyoctadecadienoylcarnitine (3OCTDEC2CRNtr)
   3-Hydroxyoctadecadienoylcarnitine [extracellular] <=> 3-Hydroxyoctadecadienoylcarnitine [cytosol]

3223. Transport of 3-Hydroxyoctadecanoyl Carnitine (3OCTDECCRNtr)
   3-Hydroxyoctadecanoyl Carnitine [extracellular] <=> 3-Hydroxyoctadecanoyl Carnitine [cytosol]

3224. Transport of 3-Hydroxy-Octadecenoyl Carnitine (3OCTDECE1CRNtr)
   3-Hydroxy-Octadecenoyl Carnitine [extracellular] <=> 3-Hydroxy-Octadecenoyl Carnitine [cytosol]

3225. Transport of 3-Hydroxy-Tetradecanoyl Carnitine (3TDCRNtr)
   3-Hydroxy-Tetradecanoyl Carnitine [extracellular] <=> 3-Hydroxy-Tetradecanoyl Carnitine [cytosol]

3226. Transport of 3-Hydroxy Tetradecenoyl-7-Carnitine (3TETD7ECOACRNtr)
   3-Hydroxy Tetradecenoyl-7-Carnitine [extracellular] <=> 3-Hydroxy Tetradecenoyl-7-Carnitine [cytosol]

3227. Transport of 3-Hydroxy Trans7, 10-Hexadecadienoyl Carnitine (3THEXDDCOACRNtr)
   3-Hydroxy Trans7,10-Hexadecadienoyl Carnitine [extracellular] <=> 3-Hydroxy Trans7,10-Hexadecadienoyl Carnitine [cytosol]

3228. Transport of 3-Hydroxy Trans5, 8Tetradecadienoyl Carnitine (3TTETDDCOACRNtr)
   3-Hydroxy Trans5,8Tetradecadienoyl Carnitine [extracellular] <=> 3-Hydroxy Trans5,8Tetradecadienoyl Carnitine [cytosol]

3229. Transport of Decenoyl Carnitine (C101CRNtr)
   Decenoyl Carnitine [extracellular] <=> Decenoyl Carnitine [cytosol]

3230. Transport of Decanoyl Carnitine (C10CRNtr)
   Decanoyl Carnitine [extracellular] <=> Decanoyl Carnitine [cytosol]

3231. Transport of Sebacoyl Carnitine (C10DCtr)
   Sebacoyl Carnitine [extracellular] <=> Sebacoyl Carnitine [cytosol]

3232. Transport of Dodecanedioyl Carnitine (C12DCtr)
   Dodecanedioyl Carnitine [extracellular] <=> Dodecanedioyl Carnitine [cytosol]

3233. Transport of Hexadecanedioic Acid Mono-L-Carnitine Ester (C16DCtr)
   Hexadecanedioic Acid Mono-L-Carnitine Ester [extracellular] <=> Hexadecanedioic Acid Mono-L-Carnitine Ester [cytosol]

3234. Transport of Malonyl Carnitine (C3DCtr)
   Malonyl Carnitine [extracellular] <=> Malonyl Carnitine [cytosol]

3235. Transport of Succinyl Carnitine (C4DCtr)
   Succinyl Carnitine [extracellular] <=> Succinyl Carnitine [cytosol]

3236. Transport of Tiglyl Carnitine (C51CRNtr)
   Tiglyl Carnitine [extracellular] <=> Tiglyl Carnitine [cytosol]

3237. Transport of Glutaryl Carnitine (C5DCtr)
   Glutaryl Carnitine [extracellular] <=> Glutaryl Carnitine [cytosol]

3238. Transport of Adipoyl Carnitine (C6DCtr)
   Adipoyl Carnitine [extracellular] <=> Adipoyl Carnitine [cytosol]

3239. Transport of Octenoyl Carnitine (C81CRNtr)
   Octenoyl Carnitine [extracellular] <=> Octenoyl Carnitine [cytosol]

3240. Transport of Octanoyl Carnitine (C8CRNtr)
   L-octanoylcarnitine [extracellular] <=> L-octanoylcarnitine [cytosol]

3241. Transport of Suberyl Carnitine (C8DCtr)
   Suberyl Carnitine [extracellular] <=> Suberyl Carnitine [cytosol]

3242. Transport of Lauroyl Carnitine (DDECCRNtr)
   Lauroyl Carnitine [extracellular] <=> Lauroyl Carnitine [cytosol]

3243. Transport of Dodecenoyl Carnitine (DDECE1CRNtr)
   Dodecenoyl Carnitine [extracellular] <=> Dodecenoyl Carnitine [cytosol]

3244. Transport of Decadienoyl Carnitine (DECDICRNtr)
   Decadienoyl Carnitine [extracellular] <=> Decadienoyl Carnitine [cytosol]

3245. Transport of Isovaleryl Carnitine (IVCRNtr)
   Isovaleryl Carnitine [extracellular] <=> Isovaleryl Carnitine [cytosol]

3246. Transport of Tetradecadienoyl Carnitine (TETDEC2CRntr)
   Tetradecadienoyl Carnitine [extracellular] <=> Tetradecadienoyl Carnitine [cytosol]

3247. Transport of Tetradecenoyl Carnitine (TETDECE1CRNtr)
   Tetradecenoyl Carnitine [extracellular] <=> Tetradecenoyl Carnitine [cytosol]

3248. Intracellular Transport for Benzoyl-Glycine (BGLYtm)
   hippurate [mitochondria] <=> hippurate [cytosol]

3249. Transport of Hippurate (Benzoylglycine), Extracellular (BGLYte)
   hippurate [cytosol] <=> hippurate [extracellular]

3250. Transport of Phenylacetylglycine, Mitochondrial (PHEACGLYtm)
   phenylacetylglycine [mitochondria] <=> phenylacetylglycine [cytosol]

3251. Transport of phenylacetylglycine (HMR_8798)
   phenylacetylglycine [cytosol] <=> phenylacetylglycine [extracellular]
   Evidence: PMID 19072164

3252. Transport of Hexanoate (N-C6:0), Mitochondrial (HXAt1)
   Hexanoate (N-C6:0) [mitochondria] <=> Hexanoate (N-C6:0) [cytosol]

3253. Transport of Hexanoate (N-C6:0), Peroxisome (HXAt2)
   Hexanoate (N-C6:0) [peroxisome] <=> Hexanoate (N-C6:0) [cytosol]

3254. Transport of Hexanoate (N-C6:0), Extracellular (HXAt3)
   Hexanoate (N-C6:0) [cytosol] <=> Hexanoate (N-C6:0) [extracellular]

3255. Transport of Homocystine (LHCYSTINt)
   L-Homocystine [cytosol] <=> L-Homocystine [extracellular]

3256. Transport of Phosphatidate, Mitochondrial (PA_HStm), EC 3.2.1.18
   phosphatidate-LD-TAG pool [cytosol] <=> phosphatidate-LD-TAG pool [mitochondria]
   Evidence: PMID 22041191

3257. 3-Methoxytyramine Secretion via Secretory Vesicle (ATP Driven) (3MOXTYRESSte)
   3 3-methoxytyramine [cytosol] + 2 ATP [cytosol] + 2 H2O [cytosol] => 2 ADP [cytosol] + 2 H+ [cytosol] + 2 Pi [cytosol] + 3 3-methoxytyramine [extracellular]
   Evidence: PMID 21749716

3258. Homocysteine Transport, Extracellular (HCYSte)
   homocysteine [extracellular] <=> homocysteine [cytosol]
   Evidence: PMID 21749716

3259. Proton Diffusion (The)
   H+ [extracellular] <=> H+ [cytosol]
   Evidence: PMID 21749716

3260. Core4 (Mucin O-Glycan) Export (CORE4t)
   core 4 [Golgi apparatus] => core 4 [extracellular]
   Evidence: PMID 25901891

3261. Core5 (Mucin O-Glycan) Export (CORE5t)
   core 5 [Golgi apparatus] => core 5 [extracellular]
   Evidence: PMID 25901891

3262. Core7 (Mucin O-Glycan) Export (CORE7t)
   core 7 [Golgi apparatus] => core 7 [extracellular]
   Evidence: PMID 25901891

3263. Core8 (Mucin O-Glycan) Export (CORE8t)
   core 8 [Golgi apparatus] => core 8 [extracellular]
   Evidence: PMID 25901891

3264. Dst_Antigen (Mucin O-Glycan) Export (DST_ANTIGENt)
   disialyl-T antigen [Golgi apparatus] => disialyl-T antigen [extracellular]
   Evidence: PMID 25901891

3265. Galactosamine Import (GALAMtr)
   D-Galactosamine [extracellular] <=> D-Galactosamine [cytosol]
   Evidence: PMID 25901891

3266. Menaquinone Secretion/ Uptake (Menaquinone 10) (MK10t)
   Menaquinone-10 [cytosol] <=> Menaquinone-10 [extracellular]
   Evidence: PMID 25901891

3267. Menaquinone Secretion/ Uptake (Menaquinone 11) (MK11t)
   Menaquinone-11 [cytosol] <=> Menaquinone-11 [extracellular]
   Evidence: PMID 25901891

3268. Menaquinone Secretion/ Uptake (Menaquinone 7) (MK7t)
   Menaquinone-7 [cytosol] <=> Menaquinone-7 [extracellular]
   Evidence: PMID 25901891

3269. Menaquinone Secretion/ Uptake (Menaquinone 9) (MK9t)
   Menaquinone-9 [cytosol] <=> Menaquinone-9 [extracellular]
   Evidence: PMID 25901891

3270. De-Fuc Form of Pa6 (W/O Peptide Linkage) Transport, Lysosome to Extracellular (S2L2N2M2Mt)
   de-Fuc form of PA6 (wo peptide linkage) [extracellular] <=> de-Fuc form of PA6 (wo peptide linkage) [cytosol]
   Evidence: PMID 25901891

3271. Stn_Antigen (Mucin O-Glycan) Export (STN_ANTIGENt)
   sialyl-Tn antigen [Golgi apparatus] => sialyl-Tn antigen [extracellular]
   Evidence: PMID 25901891

3272. Lipoamide Transport (LPAMt), EC 3.1.1.23
   H+ [extracellular] + lipoamide [extracellular] <=> H+ [cytosol] + lipoamide [cytosol]
   Evidence: PMID 17536819

3273. Transport of Lipoamide, Mitochondrial (LPAMtm)
   lipoamide [cytosol] + H+ [inner mitochondria] => H+ [mitochondria] + lipoamide [mitochondria]

3274. Transport of F1Alpha, Lysosomal (F1Ate), EC 6.2.1.2
   F1alpha [extracellular] <=> F1alpha [lysosome]

3275. HMR_8259
   F1alpha [Golgi apparatus] <=> F1alpha [lysosome]

3276. Transport of F1Alpha, Golgi Apparatus (F1Ate2)
   F1alpha [extracellular] <=> F1alpha [Golgi apparatus]

3277. Transport of gncore  1, Golgi Apparatus (GNCORE1t)
   glcnac-alpha-1,4-core 1 [Golgi apparatus] <=> glcnac-alpha-1,4-core 1 [cytosol]